Organism: Sphingobacterium wenxiniae. Proteins placed by automatic annotation (unreviewed entries).

Sub-pathway: UDP from UMP (UMPK route)
Step 1 of 1: UMP kinase (EC 2.7.4.22). Genes: pyrH (SAMN05660206_10789, A0A1I6TWB7)
  UMP + ATP = UDP + ADP [RHEA:24400]

Sub-pathway: CTP from UDP
Step 2 of 2: CTP synthase (glutamine hydrolyzing) (EC 6.3.4.2). Genes: pyrG (SAMN05660206_11551, A0A1I6VMA2)
  UTP + L-glutamine + ATP + H2O = CTP + L-glutamate + ADP + phosphate + 2 H(+) [RHEA:26426]
  L-glutamine + H2O = L-glutamate + NH4(+) [RHEA:15889]
  UTP + NH4(+) + ATP = CTP + ADP + phosphate + 2 H(+) [RHEA:16597]

Pathway: CTP biosynthesis via de novo pathway (pyrimidine metabolism) in Sphingobacterium wenxiniae.
